Bacterial chemotaxis - Hymenobacter psoromatis
KEGG pathway hyp02030
Organism: Hymenobacter psoromatis (Prokaryotes > Bacteria > Bacteroidota > Hymenobacter)
Genes are placed on KEGG's reference pathway by orthology. The organism may not use every step.
Class: Cellular Processes > Cell motility

Interactions and regulation (reference wiring, genes placed by orthology):
  A0257_02670 [cheA] activates A0257_02665 [cheY] and A0257_13990 [cheB]/A0257_22990 [cheB]/A0257_13985 [cheBR] by phosphorylation.
  A0257_02665 [cheY] dissociates from A0257_02675 [cheC].

Genes:
  A0257_02670: chemotaxis protein CheA [K03407; EC 2.7.13.3]
  A0257_02665: histidine kinase [K03413]
  A0257_02675: hypothetical protein [K03410]
  A0257_13990: hypothetical protein [K03412; EC 3.1.1.61, 3.5.1.44]
  A0257_22990: hypothetical protein [K03412; EC 3.1.1.61, 3.5.1.44]
  A0257_13985: hypothetical protein [K13924; EC 2.1.1.80, 3.1.1.61]
  A0257_17380: hypothetical protein [K02557]
  A0257_02020: cell envelope biogenesis protein OmpA [K02557]
